Pathway: Nucleotide excision repair - Thermosulfuriphilus ammonigenes
KEGG pathway tav03420
Organism: Thermosulfuriphilus ammonigenes (Prokaryotes > Bacteria > Thermodesulfobacteriota > Thermosulfuriphilus)
Genes are placed on KEGG's reference pathway by orthology. The organism may not use every step.
Class: Genetic Information Processing > Replication and repair

Nucleotide excision repair (NER) is a mechanism to recognize and repair bulky DNA damage caused by compounds, environmental carcinogens, and exposure to UV-light. In humans hereditary defects in the NER pathway are linked to at least three diseases: xeroderma pigmentosum (XP), Cockayne syndrome (CS), and trichothiodystrophy (TTD). The repair of damaged DNA involves at least 30 polypeptides within two different sub-pathways of NER known as transcription-coupled repair (TCR-NER) and global genome repair (GGR-NER). TCR refers to the expedited repair of lesions located in the actively transcribed strand of genes by RNA polymerase II (RNAP II). In GGR-NER the first step of damage recognition involves XPC-hHR23B complex together with XPE complex (in prokaryotes, uvrAB complex). The following steps of GGR-NER and TCR-NER are similar.

Genes:
- mfd (G4V39_00595): transcription-repair coupling factor [K03723; EC 5.6.2.4]
- G4V39_06040: ATP-binding cassette domain-containing protein [K03701]
- uvrA (G4V39_06580): excinuclease ABC subunit UvrA [K03701]
- uvrB (G4V39_07315): excinuclease ABC subunit UvrB [K03702]
- uvrC (G4V39_08145): excinuclease ABC subunit UvrC [K03703]
- G4V39_08325: ATP-dependent helicase [K03657; EC 5.6.2.4]
- G4V39_09760: DUF3553 domain-containing protein [K03657; EC 5.6.2.4]
- polA (G4V39_11095): DNA polymerase I [K02335; EC 2.7.7.7]
- ligA (G4V39_04965): NAD-dependent DNA ligase LigA [K01972; EC 6.5.1.2]
